Organism: Stappia indica. Proteins placed by automatic annotation (unreviewed entries).

Member: thymidylate synthase (EC 2.1.1.45). Genes: thyA (SAMN05421512_101193, A0A285R5Y0)
  dUMP + (6R)-5,10-methylene-5,6,7,8-tetrahydrofolate = 7,8-dihydrofolate + dTMP [RHEA:12104]

Pathway: dTTP biosynthesis (pyrimidine metabolism) in Stappia indica.
